Organism: Citrobacter telavivensis. Proteins placed by automatic annotation (unreviewed entries).

Sub-pathway: (R)-pantoate from 3-methyl-2-oxobutanoate
Step 1 of 2: 3-methyl-2-oxobutanoate hydroxymethyltransferase (EC 2.1.2.11). Genes: panB (GBB84_08555, A0A6L5E635)
  (6R)-5,10-methylene-5,6,7,8-tetrahydrofolate + 3-methyl-2-oxobutanoate + H2O = 2-dehydropantoate + (6S)-5,6,7,8-tetrahydrofolate [RHEA:11824]
Step 2 of 2: 2-dehydropantoate 2-reductase (EC 1.1.1.169). Genes: panE (GBB84_10095, A0A6L5E9J2)
  (R)-pantoate + NADP(+) = 2-dehydropantoate + NADPH + H(+) [RHEA:16233]

Sub-pathway: beta-alanine from L-aspartate
Step 1 of 1: aspartate 1-decarboxylase (EC 4.1.1.11). Genes: panD (GBB84_08565, A0A6L5E641)
  L-aspartate + H(+) = beta-alanine + CO2 [RHEA:19497]

Sub-pathway: (R)-pantothenate from (R)-pantoate and beta-alanine
Step 1 of 1: pantoate--beta-alanine ligase (AMP-forming) (EC 6.3.2.1). Genes: panC (GBB84_08560, A0A6L5E8Q0)
  (R)-pantoate + beta-alanine + ATP = (R)-pantothenate + AMP + diphosphate + H(+) [RHEA:10912]

Pathway: (R)-pantothenate biosynthesis (cofactor biosynthesis) in Citrobacter telavivensis.
